# Chromatin organisation > post-translational histone modification > histone lysine methylation > class-I histone methyltransferase activities > PRC2 histone methylation complex > associated protein factors > chromatin-silencing modulator (ALP1)

Organism: Beta vulgaris
Source: MapMan bin assignment (PLAZA 5.0)

Genes assigned to this bin (1):
- EL10Ac5g10512

Identifier: 12.3.3.2.1.2.4
Parent bin: Chromatin organisation > post-translational histone modification > histone lysine methylation > class-I histone methyltransferase activities > PRC2 histone methylation complex > associated protein factors
